A KEGG organism pathway
Organism: Asticcacaulis sp. ZE23SCel15 (Prokaryotes > Bacteria > Alphaproteobacteria > Asticcacaulis)
Derived from the reference map by orthology, which does not show that the pathway is active here.

[Genes]
* Q1W73_02805: type III PLP-dependent enzyme [K01581; EC 4.1.1.17]
* petA (Q1W73_14665): ubiquinol-cytochrome c reductase iron-sulfur subunit [K00411; EC 7.1.1.8]

This pathway is Efferocytosis - Asticcacaulis sp. ZE23SCel15.
KEGG pathway asti04148
Class: Cellular Processes > Transport and catabolism
